phospholipid desaturation

Organism: Ricinus communis
Source: CastorbeanCyc enzyme list, placed on PMN pathways by enzyme name (computationally predicted pathway/genome database)

Identifier: PWY-762
Synonyms: fatty acid desaturation; polyunsaturated phospholipid biosynthesis
Pathway class: Phospholipid Biosynthesis
Evidence in the reference record: experimental
References: PMID 10677432

Summary (from the reference record of this pathway):
Fatty acids constitute a major component of plant membranes in the form of glycerolipids, mainly phosphoglycerolipids and glycosylglycerolipids. The majority of them have C16 or C18 carbon chains and are attached to the sn-1 and sn-2 positions of the glycerol backbone. In Arabidopsis, the major fatty acids are C16:0, C16:1, C16:2, C16:3, C18:1, C18:2, and C18:3. Unsaturated fatty acids are significant to membrane functions such as photosynthesis and cold tolerance. C16:3 and C18:3 together make up more than 90% of the fatty acid content of monogalactosyldiacylglycerol (MGDG), a major glycosylglycerolipid of leaf chloroplast membranes. C18:1 is desaturated from C18:0 in the form of stearoyl-ACP (oleate biosynthesis I (plants)) and is subsequently incorporated into glycerolipids. The rest of the unsaturated fatty acids, C16:1, C16:2, C16:3, C18:2 and C18:3, on the other hand, are desaturated from C16:0 or C18:1 after C16:0 and C18:1 are incorporated into glycerolipids. These latter desaturation processes are catalyzed by membrane-bound fatty acid desaturases, and occur in chloroplasts and ER. Fatty acid desaturation is best studied in Arabidopsis using desaturase mutants. The desaturation of phosphatidylglycerol occurs in the chloroplast, and the desaturation of phosphatidylcholine occurs in the ER. Note that desaturation occurs on both sn-1 and sn-2 acyl chains, and that the order of the desaturation steps on one chain versus the other is not known. Here, all the possible steps are presented.

Reaction steps:
1. 1-oleoyl-2-oleoyl-phosphatidylcholine + dioxygen + 2 ferrocytochrome b5 + 2 H+ => 1-linoleoyl-2-oleoyl-phosphatidylcholine + 2 H2O + 2 ferricytochrome b5 (EC 1.14.19.22; RXN-8320)
   no enzyme is linked to this step in the database
2. 1-linoleoyl-2-oleoyl-phosphatidylcholine + dioxygen + 2 ferrocytochrome b5 + 2 H+ => 1-α-linolenoyl-2-oleoyl-phosphatidylcholine + 2 H2O + 2 ferricytochrome b5 (EC 1.14.19.25; RXN-8321)
   no enzyme is linked to this step in the database
3. 1-α-linolenoyl-2-oleoyl-phosphatidylcholine + dioxygen + 2 ferrocytochrome b5 + 2 H+ => 1-α-linolenoyl-2-linoleoyl-phosphatidylcholine + 2 H2O + 2 ferricytochrome b5 (EC 1.14.19.22; RXN-8330)
   no enzyme is linked to this step in the database
4. 1-oleoyl-2-oleoyl-phosphatidylcholine + dioxygen + 2 ferrocytochrome b5 + 2 H+ => 1-oleoyl-2-linoleoyl-phosphatidylcholine + 2 H2O + 2 ferricytochrome b5 (EC 1.14.19.22; RXN-8327)
   no enzyme is linked to this step in the database
5. 1-oleoyl-2-linoleoyl-phosphatidylcholine + dioxygen + 2 ferrocytochrome b5 + 2 H+ => 1-linoleoyl-2-linoleoyl-phosphatidylcholine + 2 H2O + 2 ferricytochrome b5 (EC 1.14.19.22; RXN-8322)
   no enzyme is linked to this step in the database
6. 1-linoleoyl-2-linoleoyl-phosphatidylcholine + dioxygen + 2 ferrocytochrome b5 + 2 H+ => 1-α-linolenoyl-2-linoleoyl-phosphatidylcholine + 2 H2O + 2 ferricytochrome b5 (EC 1.14.19.25; RXN-8323)
   no enzyme is linked to this step in the database
7. 1-α-linolenoyl-2-linoleoyl-phosphatidylcholine + dioxygen + 2 ferrocytochrome b5 + 2 H+ => 1-α-linolenoyl-2-α-linolenoyl-phosphatidylcholine + 2 H2O + 2 ferricytochrome b5 (EC 1.14.19.25; RXN-8331)
   no enzyme is linked to this step in the database
   follows step 3
8. 1-oleoyl-2-linoleoyl-phosphatidylcholine + dioxygen + 2 ferrocytochrome b5 + 2 H+ => 1-oleoyl-2-α-linolenoyl-phosphatidylcholine + 2 H2O + 2 ferricytochrome b5 (EC 1.14.19.25; RXN-8326)
   no enzyme is linked to this step in the database
   follows step 4
9. 1-oleoyl-2-α-linolenoyl-phosphatidylcholine + dioxygen + 2 ferrocytochrome b5 + 2 H+ => 1-linoleoyl-2-α-linolenoyl-phosphatidylcholine + 2 H2O + 2 ferricytochrome b5 (EC 1.14.19.22; RXN-8324)
   no enzyme is linked to this step in the database
10. 1-linoleoyl-2-oleoyl-phosphatidylcholine + dioxygen + 2 ferrocytochrome b5 + 2 H+ => 1-linoleoyl-2-linoleoyl-phosphatidylcholine + 2 H2O + 2 ferricytochrome b5 (EC 1.14.19.22; RXN-8328)
   no enzyme is linked to this step in the database
   follows step 1
11. 1-linoleoyl-2-linoleoyl-phosphatidylcholine + dioxygen + 2 ferrocytochrome b5 + 2 H+ => 1-linoleoyl-2-α-linolenoyl-phosphatidylcholine + 2 H2O + 2 ferricytochrome b5 (EC 1.14.19.25; RXN-8329)
   no enzyme is linked to this step in the database
   follows step 5
12. 1-linoleoyl-2-α-linolenoyl-phosphatidylcholine + dioxygen + 2 ferrocytochrome b5 + 2 H+ => 1-α-linolenoyl-2-α-linolenoyl-phosphatidylcholine + 2 H2O + 2 ferricytochrome b5 (EC 1.14.19.25; RXN-8325)
   no enzyme is linked to this step in the database
   follows step 9
13. 1-oleoyl-2-palmitoyl-phosphatidylglycerol + dioxygen + 2 reduced ferredoxin [iron-sulfur] cluster + 2 H+ => 1-linoleoyl-2-palmitoyl-phosphatidylglycerol + 2 H2O + 2 oxidized ferredoxin [iron-sulfur] cluster (EC 1.14.19.23; RXN-8316)
   enzyme: 1-18:1-2-16:0-phosphatidylglycerol desaturase, encoded by 29666.T000032
14. 1-linoleoyl-2-palmitoyl-phosphatidylglycerol + dioxygen + 2 reduced ferredoxin [iron-sulfur] cluster + 2 H+ => 1-α-linolenoyl-2-palmitoyl-phosphatidylglycerol + 2 H2O + 2 oxidized ferredoxin [iron-sulfur] cluster (EC 1.14.19.35; RXN-8317)
   enzyme: 1-18:2-2-16:0-phosphatidylglycerol desaturase, encoded by 29666.T000032
15. 1-α-linolenoyl-2-palmitoyl-phosphatidylglycerol + dioxygen + 2 reduced ferredoxin [iron-sulfur] cluster + 2 H+ => 1-α-linolenoyl-2-(3E)-hexadecenoyl-phosphatidylglycerol + 2 H2O + 2 oxidized ferredoxin [iron-sulfur] cluster (EC 1.14.19.43; RXN-8319)
   enzyme: 1-18:3-2-16:0-phosphatidylglycerol desaturase, encoded by 29666.T000032
16. 1-oleoyl-2-palmitoyl-phosphatidylglycerol + dioxygen + 2 reduced ferredoxin [iron-sulfur] cluster + 2 H+ => 1-oleoyl-2-(3E)-hexadecenoyl-phosphatidylglycerol + 2 H2O + 2 oxidized ferredoxin [iron-sulfur] cluster (EC 1.14.19.43; RXN-1725)
   enzyme: 1-18:1-2-16:0-phosphatidylglycerol desaturase, encoded by 29666.T000032
17. 1-oleoyl-2-(3E)-hexadecenoyl-phosphatidylglycerol + dioxygen + 2 reduced ferredoxin [iron-sulfur] cluster + 2 H+ => 1-linoleoyl-2-(3E)-hexadecenoyl-phosphatidylglycerol + 2 H2O + 2 oxidized ferredoxin [iron-sulfur] cluster (EC 1.14.19.23; RXN-1726)
   no enzyme is linked to this step in the database
18. 1-linoleoyl-2-palmitoyl-phosphatidylglycerol + dioxygen + 2 reduced ferredoxin [iron-sulfur] cluster + 2 H+ => 1-linoleoyl-2-(3E)-hexadecenoyl-phosphatidylglycerol + 2 H2O + 2 oxidized ferredoxin [iron-sulfur] cluster (EC 1.14.19.43; RXN-8318)
   enzyme: 1-18:2-2-16:0-phosphatidylglycerol desaturase, encoded by 29666.T000032
   follows step 13
19. 1-linoleoyl-2-(3E)-hexadecenoyl-phosphatidylglycerol + dioxygen + 2 reduced ferredoxin [iron-sulfur] cluster + 2 H+ => 1-α-linolenoyl-2-(3E)-hexadecenoyl-phosphatidylglycerol + 2 H2O + 2 oxidized ferredoxin [iron-sulfur] cluster (EC 1.14.19.35; RXN-1727)
   no enzyme is linked to this step in the database
   follows step 17
20. 1-palmitoyl-2-oleoyl-phosphatidylcholine + dioxygen + 2 ferrocytochrome b5 + 2 H+ => 1-palmitoyl-2-linoleoyl-phosphatidylcholine + 2 H2O + 2 ferricytochrome b5 (EC 1.14.19.22; RXN-8360)
   no enzyme is linked to this step in the database
21. 1-palmitoyl-2-linoleoyl-phosphatidylcholine + dioxygen + 2 ferrocytochrome b5 + 2 H+ => 1-palmitoyl-2-α-linolenoyl-phosphatidylcholine + 2 H2O + 2 ferricytochrome b5 (EC 1.14.19.25; RXN-8361)
   no enzyme is linked to this step in the database

Genes (1): 29666.T000032
